Organism: Rhodococcus rhodnii LMG 5362. Proteins placed by automatic annotation (unreviewed entries).

Member: enoyl-[acyl-carrier-protein] reductase (NADH) (EC 1.3.1.9). Genes: Rrhod_3639 (R7WIK1)
  a 2,3-saturated acyl-CoA + NAD(+) = a (2E)-enoyl-CoA + NADH + H(+) [RHEA:18177]
  a 2,3-saturated acyl-[ACP] + NAD(+) = a (2E)-enoyl-[ACP] + NADH + H(+) [RHEA:10240]
Other members. Genes: Rrhod_2607 (R7WL98)

Pathway: mycolic acid biosynthesis (lipid metabolism) in Rhodococcus rhodnii LMG 5362.
